Pathway: Glycolysis / Gluconeogenesis - Pseudomonas oryziphila
KEGG pathway pory00010
Organism: Pseudomonas oryziphila (Prokaryotes > Bacteria > other Gammaproteobacteria > Pseudomonas)
Derived from the reference map by orthology, which does not show that the pathway is active here.
Class: Metabolism > Carbohydrate metabolism

Glycolysis is the process of converting glucose into pyruvate and generating small amounts of ATP (energy) and NADH (reducing power). It is a central pathway that produces important precursor metabolites: six-carbon compounds of glucose-6P and fructose-6P and three-carbon compounds of glycerone-P, glyceraldehyde-3P, glycerate-3P, phosphoenolpyruvate, and pyruvate. Acetyl-CoA, another important precursor metabolite, is produced by oxidative decarboxylation of pyruvate. When the enzyme genes of this pathway are examined in completely sequenced genomes, the reaction steps of three-carbon compounds from glycerone-P to pyruvate form a conserved core module, which is found in almost all organisms and which sometimes contains operon structures in bacterial genomes. Gluconeogenesis is a synthesis pathway of glucose from noncarbohydrate precursors. It is essentially a reversal of glycolysis with minor variations of alternative paths.

## Gluconeogenesis, oxaloacetate => fructose-6P (module M00003, complete in this genome)
1) Oxaloacetate => Phosphoenolpyruvate. ATP + Oxaloacetate <=> ADP + Phosphoenolpyruvate + CO2 (R00341, EC 4.1.1.49). Catalysed by phosphoenolpyruvate carboxykinase (ATP): EJA05_01330.
2) Phosphoenolpyruvate <=> 2-Phospho-D-glycerate. 2-Phospho-D-glycerate <=> Phosphoenolpyruvate + H2O (R00658, EC 4.2.1.11). Catalysed by enolase 1/2/3: EJA05_21945.
3) 2-Phospho-D-glycerate <=> 3-Phospho-D-glycerate (R01518, EC 5.4.2.12). Catalysed by 2,3-bisphosphoglycerate-independent phosphoglycerate mutase: EJA05_26300.
4) 3-Phospho-D-glycerate <=> 3-Phospho-D-glyceroyl phosphate. ATP + 3-Phospho-D-glycerate <=> ADP + 3-Phospho-D-glyceroyl phosphate (R01512, EC 2.7.2.3). Catalysed by phosphoglycerate kinase: EJA05_25815.
5) 3-Phospho-D-glyceroyl phosphate <=> D-Glyceraldehyde 3-phosphate. D-Glyceraldehyde 3-phosphate + Orthophosphate + NAD+ <=> 3-Phospho-D-glyceroyl phosphate + NADH + H+ (R01061, EC 1.2.1.12). Catalysed by glyceraldehyde 3-phosphate dehydrogenase (phosphorylating): gap (EJA05_22520), EJA05_09150.
6) D-Glyceraldehyde 3-phosphate <=> Glycerone phosphate (R01015, EC 5.3.1.1). Catalysed by triosephosphate isomerase (TIM): EJA05_03880.
7) Glycerone phosphate + D-Glyceraldehyde 3-phosphate <=> D-Fructose 1,6-bisphosphate. D-Fructose 1,6-bisphosphate <=> Glycerone phosphate + D-Glyceraldehyde 3-phosphate (R01068, EC 4.1.2.13). Catalysed by fructose-bisphosphate aldolase, class II: fba (EJA05_25800).
8) D-Fructose 1,6-bisphosphate => D-Fructose 6-phosphate. D-Fructose 1,6-bisphosphate + H2O <=> D-Fructose 6-phosphate + Orthophosphate (R00762, EC 3.1.3.11). Catalysed by fructose-1,6-bisphosphatase I: EJA05_26225.

## Pyruvate oxidation, pyruvate => acetyl-CoA (module M00307, complete in this genome)
1) Pyruvate + Thiamin diphosphate => 2-(alpha-Hydroxyethyl)thiamine diphosphate. Pyruvate + Thiamin diphosphate <=> 2-(alpha-Hydroxyethyl)thiamine diphosphate + CO2 (R00014, EC 1.2.4.1). Catalysed by pyruvate dehydrogenase E1 component: aceE (EJA05_01850), mdeB (EJA05_04920).
2) 2-(alpha-Hydroxyethyl)thiamine diphosphate + Enzyme N6-(lipoyl)lysine <=> [Dihydrolipoyllysine-residue acetyltransferase] S-acetyldihydrolipoyllysine + Thiamin diphosphate (R03270, EC 1.2.4.1). Catalysed by pyruvate dehydrogenase E1 component: aceE, mdeB.
3) [Dihydrolipoyllysine-residue acetyltransferase] S-acetyldihydrolipoyllysine <=> Acetyl-CoA + Enzyme N6-(dihydrolipoyl)lysine. Acetyl-CoA + Enzyme N6-(dihydrolipoyl)lysine <=> CoA + [Dihydrolipoyllysine-residue acetyltransferase] S-acetyldihydrolipoyllysine (R02569, EC 2.3.1.12). Catalysed by pyruvate dehydrogenase E2 component (dihydrolipoyllysine-residue acetyltransferase): EJA05_25055, aceF (EJA05_01845).
* Alternative to steps 1-3: Pyruvate => Acetyl-CoA. Pyruvate + CoA + NAD+ <=> Acetyl-CoA + CO2 + NADH + H+ (R00209, EC 1.2.1.104). Catalysed by pyruvate dehydrogenase E1 component: aceE, mdeB; dihydrolipoyl dehydrogenase: lpdA (EJA05_19390), lpdA (EJA05_20250), lpdA (EJA05_27945); pyruvate dehydrogenase E2 component (dihydrolipoyllysine-residue acetyltransferase): EJA05_25055, aceF.
4) Enzyme N6-(dihydrolipoyl)lysine <=> Enzyme N6-(lipoyl)lysine. Enzyme N6-(dihydrolipoyl)lysine + NAD+ <=> Enzyme N6-(lipoyl)lysine + NADH + H+ (R07618, EC 1.8.1.4). Catalysed by dihydrolipoyl dehydrogenase: lpdA.

## Glycolysis (Embden-Meyerhof pathway), glucose => pyruvate (module M00001, partly present)
1) alpha-D-Glucose => alpha-D-Glucose 6-phosphate. ATP + alpha-D-Glucose <=> ADP + alpha-D-Glucose 6-phosphate (R01786, EC 2.7.1.2). Catalysed by glucokinase: EJA05_22510.
2) alpha-D-Glucose 6-phosphate <=> D-Fructose 6-phosphate (R13199, EC 5.3.1.9). Catalysed by glucose-6-phosphate isomerase: EJA05_03970.
3) D-Fructose 6-phosphate => D-Fructose 1,6-bisphosphate. Reaction R00756 or R05805. No gene is listed for this step.
4) D-Fructose 1,6-bisphosphate <=> Glycerone phosphate + D-Glyceraldehyde 3-phosphate. Reaction R01068 (fba), as in step 7 of module M00003.
5) Glycerone phosphate <=> D-Glyceraldehyde 3-phosphate. Reaction R01015 (EJA05_03880), as in step 6 of module M00003.
6) D-Glyceraldehyde 3-phosphate <=> 3-Phospho-D-glyceroyl phosphate. Reaction R01061 (gap, EJA05_09150), as in step 5 of module M00003.
7) 3-Phospho-D-glyceroyl phosphate <=> 3-Phospho-D-glycerate. Reaction R01512 (EJA05_25815), as in step 4 of module M00003.
8) 3-Phospho-D-glycerate <=> 2-Phospho-D-glycerate. Reaction R01518 (EJA05_26300), as in step 3 of module M00003.
9) 2-Phospho-D-glycerate <=> Phosphoenolpyruvate. Reaction R00658 (EJA05_21945), as in step 2 of module M00003.
10) Phosphoenolpyruvate => Pyruvate. ATP + Pyruvate <=> ADP + Phosphoenolpyruvate (R00200, EC 2.7.1.40). Catalysed by pyruvate kinase: pyk (EJA05_23340), pyk (EJA05_08800).

## Further reactions
* alpha-D-Glucose <=> beta-D-Glucose (R01602, EC 5.1.3.3). Catalysed by aldose 1-epimerase: EJA05_06475.
* beta-D-Glucose => beta-D-Glucose 6-phosphate. ATP + beta-D-Glucose <=> ADP + beta-D-Glucose 6-phosphate (R01600, EC 2.7.1.2). Catalysed by glucokinase: EJA05_22510.
* alpha-D-Glucose 6-phosphate <=> beta-D-Glucose 6-phosphate (R02739, EC 5.1.3.15, 5.3.1.9). Catalysed by glucose-6-phosphate 1-epimerase: EJA05_27735; glucose-6-phosphate isomerase: EJA05_03970.
* alpha-D-Glucose 6-phosphate <=> beta-D-Fructose 6-phosphate (R02740, EC 5.3.1.9). Catalysed by glucose-6-phosphate isomerase: EJA05_03970.
* D-Glyceraldehyde 3-phosphate => 3-Phospho-D-glycerate. D-Glyceraldehyde 3-phosphate + NADP+ + H2O <=> 3-Phospho-D-glycerate + NADPH + H+ (R01058, EC 1.2.1.9). Catalysed by glyceraldehyde-3-phosphate dehydrogenase (NADP+): EJA05_12675.
* Pyruvate <=> Phosphoenolpyruvate. ATP + Pyruvate + H2O <=> AMP + Phosphoenolpyruvate + Orthophosphate (R00199, EC 2.7.9.2). Catalysed by pyruvate, water dikinase: EJA05_19880.
* Acetyl-CoA => Acetate. ATP + Acetate + CoA <=> ADP + Acetyl-CoA + Orthophosphate (R00229, EC 6.2.1.13). Catalysed by acetate---CoA ligase (ADP-forming): EJA05_15320.
* Acetate => Acetyl-CoA. ATP + Acetate + CoA <=> AMP + Diphosphate + Acetyl-CoA (R00235, EC 6.2.1.1). Catalysed by acetyl-CoA synthetase: EJA05_19090, acs (EJA05_20405), acs (EJA05_03960).
* Acetaldehyde <=> Acetate. Acetaldehyde + NAD+ + H2O <=> Acetate + NADH + H+ (R00710, EC 1.2.1.3). Catalysed by aldehyde dehydrogenase (NAD+): EJA05_15305.
* Acetaldehyde <=> Acetate. Acetaldehyde + NADP+ + H2O <=> Acetate + NADPH + H+ (R00711, EC 1.2.1.-). Catalysed by aldehyde dehydrogenase: EJA05_03215.
* Ethanol <=> Acetaldehyde. Ethanol + NADP+ <=> Acetaldehyde + NADPH + H+ (R00746, EC 1.1.1.2). Catalysed by alcohol dehydrogenase (NADP+): EJA05_16215.
* Ethanol <=> Acetaldehyde. Ethanol + NAD+ <=> Acetaldehyde + NADH + H+ (R00754, EC 1.1.1.1). Catalysed by S-(hydroxymethyl)glutathione dehydrogenase / alcohol dehydrogenase: EJA05_21925; alcohol dehydrogenase: EJA05_14525.
* D-Glucose 1-phosphate <=> alpha-D-Glucose 6-phosphate (R00959, EC 5.4.2.2). Catalysed by phosphoglucomutase: EJA05_15020; phosphomannomutase / phosphoglucomutase: EJA05_27510.

## Compounds on the reference map, across all species
Pyruvate; Acetyl-CoA; D-Glucose; Acetate; Oxaloacetate; Thiamin diphosphate; Phosphoenolpyruvate; Acetaldehyde; D-Fructose 6-phosphate; D-Glucose 1-phosphate; Glycerone phosphate; D-Glyceraldehyde 3-phosphate; (S)-Lactate; 3-Phospho-D-glycerate; beta-D-Glucose; 3-Phospho-D-glyceroyl phosphate; alpha-D-Glucose; D-Fructose 1,6-bisphosphate; Ethanol; 2-Phospho-D-glycerate; alpha-D-Glucose 6-phosphate; 2,3-Bisphospho-D-glycerate; beta-D-Glucose 6-phosphate; Salicin; 2-(alpha-Hydroxyethyl)thiamine diphosphate; Arbutin; Arbutin 6-phosphate; Salicin 6-phosphate; Enzyme N6-(lipoyl)lysine; Enzyme N6-(dihydrolipoyl)lysine; [Dihydrolipoyllysine-residue acetyltransferase] S-acetyldihydrolipoyllysine

## Modules complete in this genome
* Glycolysis, core module involving three-carbon compounds (M00002)
* Gluconeogenesis, oxaloacetate => fructose-6P (M00003)
* Pyruvate oxidation, pyruvate => acetyl-CoA (M00307)

## Related pathways
* Citrate cycle (TCA cycle); Pentose phosphate pathway; Starch and sucrose metabolism; Pyruvate metabolism; Propanoate metabolism; Carbon fixation by Calvin cycle
